Propanoate metabolism - Streptomyces chengbuensis
KEGG pathway sche00640
Organism: Streptomyces chengbuensis (Prokaryotes > Bacteria > Actinomycetota > Streptomyces)
The steps and any description are KEGG's general ones. This genome's genes are matched to them by orthology.
Class: Metabolism > Carbohydrate metabolism

[Propanoyl-CoA metabolism, propanoyl-CoA => succinyl-CoA (module M00741, complete in this genome)]
1) Propanoyl-CoA => (S)-Methylmalonyl-CoA. ATP + Propanoyl-CoA + HCO3- <=> ADP + Orthophosphate + (S)-Methylmalonyl-CoA (R01859, EC 6.4.1.3). Catalysed by acetyl-CoA/propionyl-CoA/long-chain acyl-CoA carboxylase, biotin carboxylase, biotin carboxyl carrier protein: QRN89_21765; propionyl-CoA/long-chain acyl-CoA carboxylase carboxyl transferase subunit: QRN89_21790; acyl-CoA carboxylase epsilon subunit: QRN89_21785.
2) (S)-Methylmalonyl-CoA <=> (R)-Methylmalonyl-CoA. (R)-Methylmalonyl-CoA <=> (S)-Methylmalonyl-CoA (R02765, EC 5.1.99.1). Catalysed by methylmalonyl-CoA/ethylmalonyl-CoA epimerase: mce (QRN89_24030).
3) (R)-Methylmalonyl-CoA <=> Succinyl-CoA (R00833, EC 5.4.99.2). Catalysed by methylmalonyl-CoA mutase: mutA (QRN89_33010), scpA (QRN89_33015); methylmalonyl-CoA mutase, N-terminal domain: QRN89_21550.

[Further reactions]
* Propenoyl-CoA <=> 3-Hydroxypropionyl-CoA. 3-Hydroxypropionyl-CoA <=> Propenoyl-CoA + H2O (R03045, EC 4.2.1.17). Catalysed by enoyl-CoA hydratase: QRN89_24405; 3-hydroxyacyl-CoA dehydrogenase / enoyl-CoA hydratase / 3-hydroxybutyryl-CoA epimerase: QRN89_30970.
* 3-Oxopropanoate => Acetyl-CoA. 3-Oxopropanoate + CoA + NAD+ <=> Acetyl-CoA + CO2 + NADH + H+ (R00705, EC 1.2.1.18, 1.2.1.27). Catalysed by malonate-semialdehyde dehydrogenase (acetylating) / methylmalonate-semialdehyde dehydrogenase: mmsA (QRN89_12165).
* 3-Oxopropanoate => Acetyl-CoA. 3-Oxopropanoate + CoA + NADP+ <=> Acetyl-CoA + CO2 + NADPH + H+ (R00706, EC 1.2.1.18). Catalysed by malonate-semialdehyde dehydrogenase (acetylating) / methylmalonate-semialdehyde dehydrogenase: mmsA.
* (Z)-But-2-ene-1,2,3-tricarboxylate <=> (2S,3R)-3-Hydroxybutane-1,2,3-tricarboxylate. (2S,3R)-3-Hydroxybutane-1,2,3-tricarboxylate <=> (Z)-But-2-ene-1,2,3-tricarboxylate + H2O (R04425, EC 4.2.1.99). Catalysed by aconitate hydratase A / 2-methylisocitrate dehydratase: acnA (QRN89_26705).
* Propanoyl-CoA <=> Propionyladenylate. Propionyladenylate + CoA <=> AMP + Propanoyl-CoA (R00926, EC 6.2.1.1). Catalysed by acetyl-CoA synthetase: acsA (QRN89_01215), acs (QRN89_19125), QRN89_27890.
* Propionyladenylate <=> Propanoate. ATP + Propanoate <=> Diphosphate + Propionyladenylate (R01354, EC 6.2.1.1). Catalysed by acetyl-CoA synthetase: acsA, acs, QRN89_27890.
* Propanoate <=> Propanoyl-CoA. ATP + Propanoate + CoA <=> ADP + Orthophosphate + Propanoyl-CoA (R00920, EC 6.2.1.13). Catalysed by acetate---CoA ligase (ADP-forming): QRN89_15295.
* Propanoyl phosphate <=> Propanoyl-CoA. Propanoyl-CoA + Orthophosphate <=> Propanoyl phosphate + CoA (R00921, EC 2.3.1.8). Catalysed by phosphate acetyltransferase: pta (QRN89_24190).
* 2-Oxobutanoate <=> Propanoyl-CoA. 2-Oxobutanoate + CoA <=> Propanoyl-CoA + Formate (R06987, EC 2.3.1.54). Catalysed by formate C-acetyltransferase: pflB (QRN89_26345).
* Thiamin diphosphate + 2-Oxobutanoate => 2-(alpha-Hydroxypropyl)thiamine diphosphate. 2-Oxobutanoate + Thiamin diphosphate <=> 2-(alpha-Hydroxypropyl)thiamine diphosphate + CO2 (R10996, EC 1.2.4.4). Catalysed by 2-oxoisovalerate dehydrogenase E1 component subunit alpha: pdhA (QRN89_17960), pdhA (QRN89_18045); 2-oxoisovalerate dehydrogenase E1 component subunit beta: QRN89_17965, QRN89_18050.
* 2-(alpha-Hydroxypropyl)thiamine diphosphate + Enzyme N6-(lipoyl)lysine <=> Enzyme N6-(S-propyldihydrolipoyl)lysine + Thiamin diphosphate (R10997, EC 1.2.4.4). Catalysed by 2-oxoisovalerate dehydrogenase E1 component subunit alpha: pdhA; 2-oxoisovalerate dehydrogenase E1 component subunit beta: QRN89_17965, QRN89_18050.
* Enzyme N6-(S-propyldihydrolipoyl)lysine => Enzyme N6-(dihydrolipoyl)lysine + Propanoyl-CoA. Propanoyl-CoA + Enzyme N6-(dihydrolipoyl)lysine <=> CoA + Enzyme N6-(S-propyldihydrolipoyl)lysine (R10998, EC 2.3.1.168). Catalysed by 2-oxoisovalerate dehydrogenase E2 component (dihydrolipoyl transacylase): QRN89_17970, QRN89_18055.
* Enzyme N6-(dihydrolipoyl)lysine => Enzyme N6-(lipoyl)lysine. Enzyme N6-(dihydrolipoyl)lysine + NAD+ <=> Enzyme N6-(lipoyl)lysine + NADH + H+ (R07618, EC 1.8.1.4). Catalysed by dihydrolipoyl dehydrogenase: lpdA (QRN89_09145).
* Propanoate <=> Propanoyl phosphate. ATP + Propanoate <=> ADP + Propanoyl phosphate (R01353, EC 2.7.2.1). Catalysed by acetate kinase: QRN89_02440, QRN89_24185.
* beta-Alanine <=> 3-Oxopropanoate. beta-Alanine + 2-Oxoglutarate <=> 3-Oxopropanoate + L-Glutamate (R00908, EC 2.6.1.19). Catalysed by 4-aminobutyrate aminotransferase: QRN89_28555; 4-aminobutyrate aminotransferase / (S)-3-amino-2-methylpropionate transaminase / 5-aminovalerate transaminase: gabT (QRN89_25380).
* Acetyl-CoA => Malonyl-CoA. ATP + Acetyl-CoA + HCO3- <=> ADP + Orthophosphate + Malonyl-CoA (R00742, EC 6.4.1.2). Catalysed by acetyl-CoA/propionyl-CoA/long-chain acyl-CoA carboxylase, biotin carboxylase, biotin carboxyl carrier protein: QRN89_21765.
* (S)-Methylmalonate semialdehyde => Propanoyl-CoA. (S)-Methylmalonate semialdehyde + CoA + NAD+ <=> Propanoyl-CoA + CO2 + NADH + H+ (R00935, EC 1.2.1.27). Catalysed by malonate-semialdehyde dehydrogenase (acetylating) / methylmalonate-semialdehyde dehydrogenase: mmsA.
* Succinate <=> Succinyl-CoA. ATP + Succinate + CoA <=> ADP + Orthophosphate + Succinyl-CoA (R00405, EC 6.2.1.5). Catalysed by succinyl-CoA synthetase alpha subunit: sucD (QRN89_21230), sucD (QRN89_29140); succinyl-CoA synthetase beta subunit: sucC (QRN89_21225), sucC (QRN89_29135).

[Modules complete in this genome]
* Propanoyl-CoA metabolism, propanoyl-CoA => succinyl-CoA (M00741)
